Pyridoxal 5'-phosphate salvage in Burkholderia singularis

Class: Cofactor metabolism. Proteins placed by automatic annotation (unreviewed entries).

Sub-pathway: pyridoxal 5'-phosphate from pyridoxal
Step 1 of 1: pyridoxal kinase (EC 2.7.1.35). Genes: pdxY (WS67_19075, A0A103DZ24)
  pyridoxal + ATP = pyridoxal 5'-phosphate + ADP + H(+) [RHEA:10224]

Sub-pathway: pyridoxal 5'-phosphate from pyridoxine 5'-phosphate
Step 1 of 1: pyridoxal 5'-phosphate synthase (EC 1.4.3.5). Genes: pdxH (WS67_23435, A0A103DVS5)
  pyridoxine 5'-phosphate + O2 = pyridoxal 5'-phosphate + H2O2 [RHEA:15149]
  pyridoxamine 5'-phosphate + O2 + H2O = pyridoxal 5'-phosphate + H2O2 + NH4(+) [RHEA:15817]
